# Valine, leucine and isoleucine biosynthesis - Mycobacterium stomatepiae
KEGG pathway msto00290
Organism: Mycobacterium stomatepiae (Prokaryotes > Bacteria > Actinomycetota > Mycobacterium)
Derived from the reference map by orthology, which does not show that the pathway is active here.
Class: Metabolism > Amino acid metabolism

[Valine/isoleucine biosynthesis, pyruvate => valine / 2-oxobutanoate => isoleucine (module M00019, complete in this genome)]
Step 1: Pyruvate => (S)-2-Acetolactate. (S)-2-Acetolactate + CO2 <=> 2 Pyruvate (R00226, EC 2.2.1.6). Catalysed by acetolactate synthase I/II/III large subunit: alsS (MSTO_00520), MSTO_11910, ilvB (MSTO_18990), MSTO_28390, MSTO_34700, MSTO_37000, ilvX (MSTO_45240); acetolactate synthase I/III small subunit: ilvH (MSTO_18980).
Step 2: (S)-2-Acetolactate <=> 3-Hydroxy-3-methyl-2-oxobutanoic acid (R05071, EC 1.1.1.86). Catalysed by ketol-acid reductoisomerase: ilvC (MSTO_18970).
Step 3: 3-Hydroxy-3-methyl-2-oxobutanoic acid <=> (R)-2,3-Dihydroxy-3-methylbutanoate. (R)-2,3-Dihydroxy-3-methylbutanoate + NADP+ <=> 3-Hydroxy-3-methyl-2-oxobutanoic acid + NADPH + H+ (R04440, EC 1.1.1.86). Catalysed by ketol-acid reductoisomerase: ilvC.
- Alternative to steps 2-3: (S)-2-Acetolactate => (R)-2,3-Dihydroxy-3-methylbutanoate. (R)-2,3-Dihydroxy-3-methylbutanoate + NADP+ <=> (S)-2-Acetolactate + NADPH + H+ (R04439, EC 1.1.1.86). Catalysed by ketol-acid reductoisomerase: ilvC.
Step 4: (R)-2,3-Dihydroxy-3-methylbutanoate => 3-Methyl-2-oxobutanoic acid. (R)-2,3-Dihydroxy-3-methylbutanoate <=> 3-Methyl-2-oxobutanoic acid + H2O (R04441, EC 4.2.1.9). Catalysed by dihydroxy-acid dehydratase: ilvD (MSTO_35330).
Step 5: 3-Methyl-2-oxobutanoic acid => L-Valine. L-Valine + 2-Oxoglutarate <=> 3-Methyl-2-oxobutanoic acid + L-Glutamate (R01214, EC 2.6.1.42). Catalysed by branched-chain amino acid aminotransferase: ilvE (MSTO_01860).
Step 6: New starting compound: 2-Oxobutanoate => (S)-2-Aceto-2-hydroxybutanoate. Pyruvate + 2-Oxobutanoate <=> (S)-2-Aceto-2-hydroxybutanoate + CO2 (R08648, EC 2.2.1.6). Catalysed by acetolactate synthase I/II/III large subunit: alsS, MSTO_11910, ilvB, MSTO_28390, MSTO_34700, MSTO_37000, ilvX; acetolactate synthase I/III small subunit: ilvH.
Step 7: (S)-2-Aceto-2-hydroxybutanoate <=> (R)-3-Hydroxy-3-methyl-2-oxopentanoate (R05069, EC 1.1.1.86). Catalysed by ketol-acid reductoisomerase: ilvC.
Step 8: (R)-3-Hydroxy-3-methyl-2-oxopentanoate <=> (R)-2,3-Dihydroxy-3-methylpentanoate. (R)-2,3-Dihydroxy-3-methylpentanoate + NADP+ <=> (R)-3-Hydroxy-3-methyl-2-oxopentanoate + NADPH + H+ (R05068, EC 1.1.1.86). Catalysed by ketol-acid reductoisomerase: ilvC.
Step 9: (R)-2,3-Dihydroxy-3-methylpentanoate => (S)-3-Methyl-2-oxopentanoic acid. (R)-2,3-Dihydroxy-3-methylpentanoate <=> (S)-3-Methyl-2-oxopentanoic acid + H2O (R05070, EC 4.2.1.9). Catalysed by dihydroxy-acid dehydratase: ilvD.
Step 10: (S)-3-Methyl-2-oxopentanoic acid => L-Isoleucine. L-Isoleucine + 2-Oxoglutarate <=> (S)-3-Methyl-2-oxopentanoic acid + L-Glutamate (R02199, EC 2.6.1.42). Catalysed by branched-chain amino acid aminotransferase: ilvE.

[Leucine biosynthesis, 2-oxoisovalerate => 2-oxoisocaproate (module M00432, complete in this genome)]
Step 1: 3-Methyl-2-oxobutanoic acid + Acetyl-CoA => alpha-Isopropylmalate. alpha-Isopropylmalate + CoA <=> Acetyl-CoA + 3-Methyl-2-oxobutanoic acid + H2O (R01213, EC 2.3.3.13). Catalysed by 2-isopropylmalate synthase: leuA (MSTO_42790).
Step 2: alpha-Isopropylmalate <=> (2R,3S)-3-Isopropylmalate. alpha-Isopropylmalate <=> 2-Isopropylmaleate + H2O (R03968, EC 4.2.1.33). Catalysed by 3-isopropylmalate/(R)-2-methylmalate dehydratase large subunit: leuC1 (MSTO_13350), leuC_1 (MSTO_18860), leuC_2 (MSTO_56770); 3-isopropylmalate/(R)-2-methylmalate dehydratase small subunit: leuD_1 (MSTO_13360), leuD_2 (MSTO_18850), leuD_3 (MSTO_56760). Then: (2R,3S)-3-Isopropylmalate <=> 2-Isopropylmaleate + H2O (R04001, EC 4.2.1.33). Catalysed by 3-isopropylmalate/(R)-2-methylmalate dehydratase large subunit: leuC1, leuC_1, leuC_2; 3-isopropylmalate/(R)-2-methylmalate dehydratase small subunit: leuD_1, leuD_2, leuD_3.
Step 3: (2R,3S)-3-Isopropylmalate => 4-Methyl-2-oxopentanoate. (2R,3S)-3-Isopropylmalate + NAD+ <=> (2S)-2-Isopropyl-3-oxosuccinate + NADH + H+ (R04426, EC 1.1.1.85). Catalysed by 3-isopropylmalate dehydrogenase: leuB (MSTO_18920). Then: 4-Methyl-2-oxopentanoate + CO2 <=> (2S)-2-Isopropyl-3-oxosuccinate (R01652). Non-enzymatic.

[Isoleucine biosynthesis, pyruvate => 2-oxobutanoate (module M00535, partly present)]
Step 1: Pyruvate => (R)-2-Methylmalate. Reaction R07399. No gene is listed for this step.
Step 2: (R)-2-Methylmalate => 2-Methylmaleate. (R)-2-Methylmalate <=> 2-Methylmaleate + H2O (R03896, EC 4.2.1.35). Catalysed by 3-isopropylmalate/(R)-2-methylmalate dehydratase large subunit: leuC1, leuC_1, leuC_2; 3-isopropylmalate/(R)-2-methylmalate dehydratase small subunit: leuD_1, leuD_2, leuD_3.
Step 3: 2-Methylmaleate => D-erythro-3-Methylmalate. 2-Methylmaleate + H2O <=> D-erythro-3-Methylmalate (R03898, EC 4.2.1.35). Catalysed by 3-isopropylmalate/(R)-2-methylmalate dehydratase large subunit: leuC1, leuC_1, leuC_2; 3-isopropylmalate/(R)-2-methylmalate dehydratase small subunit: leuD_1, leuD_2, leuD_3.
Step 4: D-erythro-3-Methylmalate => 2-Oxobutanoate. 2-Oxobutanoate + CO2 + NADH + H+ <=> D-erythro-3-Methylmalate + NAD+ (R00994, EC 1.1.1.85). Catalysed by 3-isopropylmalate dehydrogenase: leuB.

[Further reactions]
- L-Threonine => 2-Oxobutanoate. L-Threonine <=> 2-Oxobutanoate + Ammonia (R00996, EC 4.3.1.19). Catalysed by threonine dehydratase: ilvA (MSTO_11390).
- 3-Methyl-2-oxobutanoic acid <=> L-Valine. L-Valine + Pyruvate <=> 3-Methyl-2-oxobutanoic acid + L-Alanine (R01215, EC 2.6.1.66). Catalysed by alanine-synthesizing transaminase: MSTO_33510.
- L-Leucine <=> 4-Methyl-2-oxopentanoate. L-Leucine + 2-Oxoglutarate <=> 4-Methyl-2-oxopentanoate + L-Glutamate (R01090, EC 2.6.1.42). Catalysed by branched-chain amino acid aminotransferase: ilvE.

[Compounds on the reference map, across all species]
Pyruvate; Acetyl-CoA; 2-Oxobutanoate; L-Leucine; 3-Methyl-2-oxobutanoic acid; L-Valine; L-Threonine; 4-Methyl-2-oxopentanoate; L-Isoleucine; (S)-3-Methyl-2-oxopentanoic acid; 2-Methylmaleate; alpha-Isopropylmalate; (R)-2-Methylmalate; 2-Isopropylmaleate; 3-Hydroxy-3-methyl-2-oxobutanoic acid; (2S)-2-Isopropyl-3-oxosuccinate; (R)-2,3-Dihydroxy-3-methylbutanoate; (2R,3S)-3-Isopropylmalate; (S)-2-Aceto-2-hydroxybutanoate; (R)-2,3-Dihydroxy-3-methylpentanoate; (S)-2-Acetolactate; D-erythro-3-Methylmalate; (R)-3-Hydroxy-3-methyl-2-oxopentanoate

[Modules complete in this genome]
- Valine/isoleucine biosynthesis, pyruvate => valine / 2-oxobutanoate => isoleucine (M00019)
- Isoleucine biosynthesis, threonine => 2-oxobutanoate => isoleucine (M00570)
- Leucine biosynthesis, 2-oxoisovalerate => 2-oxoisocaproate (M00432)

[Related pathways]
- Glycine, serine and threonine metabolism; Valine, leucine and isoleucine degradation; Pyruvate metabolism
